Disease: Congenital Heart Defects, Multiple Types, 3
Species: Mus musculus
Database: Rat Genome Database disease ontology annotations
Identifier: DOID:9006911
Synonyms: CHTD3; congenital heart defects, multiple types, with cardiac rhythm and conduction disturbances
Parent terms: is a Congenital Heart Defects, Multiple Types
Evidence codes: ISO sequence orthology

Genes annotated directly (1):
- Chek2 (checkpoint kinase 2): ISO from ClinVar PMID:21876083
